One subsystem of EMBL GEMs Saccharomonospora glauca K62, a genome-scale metabolic model of Saccharomonospora glauca K62: 6 reactions and 7 genes.
The model file names no subsystems; reactions are grouped by the subsystem or pathway that their identifiers have in BiGG, VMH, KEGG or MetaCyc, so a group may be only a fragment of its pathway.

1. Fatty acid  CoA ligase  hexadecanoate, EC 6.2.1.3
   ATP + CoA + Hexadecanoate (n-C16:0) -> AMP + Palmitoyl-CoA (n-C16:0CoA) + Diphosphate  (cytosol)
   Genes: WP_005461674.1 or WP_005463047.1 or WP_005465369.1 or WP_005465851.1 or WP_005466256.1 or WP_005466426.1

2. Fatty acid  CoA ligase  hexadecenoate
   ATP + CoA + Hexadecenoate (n-C16:1) -> AMP + Hexadecenoyl-CoA (n-C16:1CoA) + Diphosphate  (cytosol)
   Genes: WP_005461674.1 or WP_005466256.1 or WP_005466426.1

3. Fatty acid  CoA ligase  octadecanoate, EC 6.2.1.3
   ATP + CoA + Octadecanoate (n-C18:0) -> AMP + Diphosphate + Stearoyl-CoA (n-C18:0CoA)  (cytosol)
   Genes: WP_005466256.1

4. Fatty acid  CoA ligase  octadecenoate
   ATP + CoA + Octadecenoate (n-C18:1) -> AMP + Octadecenoyl-CoA (n-C18:1CoA) + Diphosphate  (cytosol)
   Genes: WP_005461674.1 or WP_005465347.1 or WP_005466256.1 or WP_005466426.1

5. Fatty-acid--CoA ligase
   ATP + CoA + Arachidic acid -> AMP + Diphosphate + Arachidyl coenzyme A  (cytosol)
   Genes: WP_005466256.1

6. Fatty-acid--CoA ligase (octanoate), EC 6.2.1.3
   ATP + CoA + Octanoate (n-C8:0) -> AMP + Octanoyl-CoA (n-C8:0CoA) + Diphosphate  (cytosol)
   Genes: WP_005466256.1

Genes: WP_005461674.1, WP_005463047.1, WP_005465369.1, WP_005465851.1, WP_005466256.1, WP_005466426.1, WP_005465347.1

Subsystem: Fatty acid activation